Tryptophan metabolism in Klebsiella quasivariicola
Subsystem of 2026240.29 (emmamglass/ProbioticsAndWomensHealth), a genome-scale metabolic model of Klebsiella quasivariicola. It holds 17 reactions and 20 genes.
The model file names no subsystems; reactions are grouped by the subsystem or pathway that their identifiers have in BiGG, VMH, KEGG or MetaCyc, so a group may be only a fragment of its pathway.
Identifiers like xba:C7S18_11660 are KEGG genes, often of other species, which seem to stand in for this genome's matching genes.

reaction | equation | compartment | EC | gene rule | PMID
L-Kynurenine,NADPH:oxygen oxidoreductase (3-hydroxylating) | L-Kynurenine + NADPH + O2 + H+ => 3-Hydroxy-L-kynurenine + H2O + NADP | cytosol | 1.14.13.9 | xba:C7S18_11660 | -
3-Hydroxy-L-kynurenine hydrolase | H2O + 3-Hydroxy-L-kynurenine => L-Alanine + H+ + 3-Hydroxyanthranilate | cytosol | 3.7.1.3 | shv:AAT16_01785 | -
Hydorogen-peroxide:hydrogen-peroxide oxidoreductase | 2 3-Hydroxyanthranilate + 4 O2 => 2 O2- + Cinnavalininate + 2 H2O2 + 2 H+ | cytosol | 1.11.1.21, 1.11.1.6 | kqv:B8P98_16160 or asj:AsACE_p100092 or kqv:B8P98_13445 | -
3-Hydroxyanthranilate:oxygen 3,4-oxidoreductase (decyclizing) | O2 + 3-Hydroxyanthranilate => 2-Amino-3-carboxymuconate semialdehyde | cytosol | 1.13.11.6 | fcm:BIW12_05835 | -
Indole Acetamide Hydrolase | Indole-3-acetamide + H2O => Indoleacetate + NH3 | cytosol | 3.5.1.4 | lagg:B0E33_10030 or kra:Krad_2081 or yin:CH53_3717 or cad:Curi_c17470 or mvq:MYVA_1393 | -
Indole-3-acetaldehyde:NAD+ oxidoreductase | Indoleacetaldehyde + H2O + NAD <=> NADH + 2 H+ + Indoleacetate | cytosol | 1.2.1.3 | sld:T261_0279 | -
2-Aminomuconate Aminohydrolase | o-Aminomuconate + H2O => NH3 + 4-Oxalocrotonate | cytosol | 3.5.99.5 | ctes:O987_26795 or sufl:FIL70_14010 or ctm:Cabther_A0369 | -
Indolepyruvate Decarboxylase | Indolepyruvate + H+ <=> CO2 + Indoleacetaldehyde | cytosol | 4.1.1.43, 4.1.1.74 | kqv:B8P98_08020 | -
L-Kynurenine hydrolase | L-Kynurenine + H2O => L-Alanine + H+ + Anthranilate | cytosol | 3.7.1.3 | shv:AAT16_01785 | -
Formylkynurenine hydrolase | N-Formylkynurenine + H2O => Formylanthranilate + L-Alanine + H+ | cytosol | 3.7.1.3 | shv:AAT16_01785 | -
2-Oxoadipate Dehydrogenase Complex | NAD + CoA + 2-Oxoadipate <=> NADH + CO2 + Glutaryl-CoA | cytosol | 1.2.4.2, 1.8.1.4, 2.3.1.61 | kqv:B8P98_19980 | -
Acetyl-CoA:aralkylamine N-acetyltransferase | Serotonin + Acetyl-CoA => N-Acetylserotonin + CoA + H+ | cytosol | 2.3.1.87 | enn:FRE64_10465 or rpln:B1209_13265 | -
Tryptamine:Oxygen Oxidoreductase(Deaminating) | Tryptamine + H2O + O2 => NH3 + H2O2 + Indoleacetaldehyde | cytosol | 1.4.3.22, 1.4.3.4, 1.4.3.6 | gak:X907_2014 | -
Serotonin Oxidase | H2O + O2 + Serotonin => NH3 + H2O2 + 5-Hydroxyindoleacetaldehyde | cytosol | 1.4.3.4 | gak:X907_2014 | -
5-Hydroxyindoleacetaldehyde:NAD+ oxidoreductase | 5-Hydroxyindoleacetaldehyde + H2O + NAD <=> 5-Hydroxyindoleacetate + NADH + 2 H+ | cytosol | 1.2.1.3 | sld:T261_0279 | -
3-Hydroxykynurenamine:Oxygen Oxidoreductase(Deaminating)(Flavin-Containing) | 3-Hydroxykynurenamine + O2 => Quinoline-4,8-diol + NH3 + H2O2 | cytosol | 1.4.3.4 | gak:X907_2014 | -
5-Hydroxykynurenamine:Oxygen Oxidoreductase(Deaminating)(Flavin-Containing) | 5-Hydroxykynurenamine + O2 => Quinoline-4,6-diol + NH3 + H2O2 | cytosol | 1.4.3.4 | gak:X907_2014 | -

Genes: xba:C7S18_11660, lagg:B0E33_10030, kra:Krad_2081, yin:CH53_3717, cad:Curi_c17470, mvq:MYVA_1393, ctes:O987_26795, sufl:FIL70_14010, ctm:Cabther_A0369, kqv:B8P98_16160, asj:AsACE_p100092, kqv:B8P98_13445, fcm:BIW12_05835, sld:T261_0279, kqv:B8P98_08020, shv:AAT16_01785, kqv:B8P98_19980, enn:FRE64_10465, rpln:B1209_13265, gak:X907_2014